Arginine biosynthesis - Pyrococcus sp. ST04
KEGG pathway pys00220
Organism: Pyrococcus sp. ST04 (Prokaryotes > Archaea > Methanobacteriota > Pyrococcus)
Genes are placed on KEGG's reference pathway by orthology. The organism may not use every step.
Class: Metabolism > Amino acid metabolism

## Arginine biosynthesis, ornithine => arginine (module M00844, complete in this genome)
1. Carbamoyl phosphate + L-Ornithine => L-Citrulline. Carbamoyl phosphate + L-Ornithine <=> Orthophosphate + L-Citrulline (R01398, EC 2.1.3.3). Catalysed by ornithine carbamoyltransferase: Py04_0738.
2. L-Citrulline + L-Aspartate => N-(L-Arginino)succinate. ATP + L-Citrulline + L-Aspartate <=> AMP + Diphosphate + N-(L-Arginino)succinate (R01954, EC 6.3.4.5). Catalysed by argininosuccinate synthase: Py04_0362.
3. N-(L-Arginino)succinate => L-Arginine + Fumarate. N-(L-Arginino)succinate <=> Fumarate + L-Arginine (R01086, EC 4.3.2.1). Catalysed by argininosuccinate lyase: Py04_0363.

## Ornithine biosynthesis, mediated by LysW, glutamate => ornithine (module M00763, partly present)
1. L-Glutamate => LysW-L-glutamate. L-Glutamate + alpha-Aminoadipate carrier protein LysW + ATP <=> LysW-L-glutamate + ADP + Orthophosphate (R10929, EC 6.3.2.60). Catalysed by alpha-aminoadipate-LysW ligase/glutamate-LysW ligase: Py04_1636.
2. LysW-L-glutamate => LysW-L-glutamyl 5-phosphate. LysW-L-glutamate + ATP <=> LysW-L-glutamyl 5-phosphate + ADP (R10930, EC 2.7.2.19). Catalysed by [amino group carrier protein]-L-2-aminoadipate/L-glutamate 6-kinase: Py04_1634.
3. LysW-L-glutamyl 5-phosphate => LysW-L-glutamate 5-semialdehyde. LysW-L-glutamyl 5-phosphate + NADPH + H+ <=> LysW-L-glutamate 5-semialdehyde + NADP+ + Orthophosphate (R10931, EC 1.2.1.106). Catalysed by [amino group carrier protein]-6-phospho-L-2-aminoadipate/5-phospho-L-glutamate reductase: Py04_1635.
4. LysW-L-glutamate 5-semialdehyde => LysW-L-ornithine. LysW-L-glutamate 5-semialdehyde + L-Glutamate <=> LysW-L-ornithine + 2-Oxoglutarate (R10932, EC 2.6.1.-). Catalysed by [amino-group carrier protein]-gamma-(L-lysyl/L-ornithyl)-L-glutamate aminotransferase: Py04_1633.
5. LysW-L-ornithine => L-Ornithine. LysW-L-ornithine + H2O <=> L-Ornithine + alpha-Aminoadipate carrier protein LysW (R10933, EC 3.5.1.132). Catalysed by [amino group carrier protein]-lysine/ornithine hydrolase: Py04_1632.

## Ornithine-ammonia cycle (module M00978, partly present)
1. Ammonia => L-Glutamine. ATP + L-Glutamate + Ammonia <=> ADP + Orthophosphate + L-Glutamine (R00253, EC 6.3.1.2). Catalysed by glutamine synthetase: Py04_0623.
2. L-Glutamine => Carbamoyl phosphate. 2 ATP + L-Glutamine + HCO3- + H2O <=> 2 ADP + Orthophosphate + L-Glutamate + Carbamoyl phosphate (R00575, EC 6.3.5.5). Catalysed by carbamoyl-phosphate synthase large subunit: Py04_1601; carbamoyl-phosphate synthase small subunit: Py04_1602.
3. Carbamoyl phosphate => L-Citrulline. Reaction R01398 (Py04_0738), as in step 1 of module M00844.
4. L-Citrulline => N-(L-Arginino)succinate. Reaction R01954 (Py04_0362), as in step 2 of module M00844.
5. N-(L-Arginino)succinate => L-Arginine. Reaction R01086 (Py04_0363), as in step 3 of module M00844.
6. L-Arginine => CO2 + Ammonia. Reaction R13308. No gene is listed for this step.

## Further reactions
* N-Acetyl-L-citrulline => L-Citrulline. N-Acetyl-L-citrulline + H2O <=> Acetate + L-Citrulline (R09107, EC 3.5.1.16). Catalysed by acetylornithine deacetylase: Py04_0933.
* N-Acetylornithine => L-Ornithine. N-Acetylornithine + H2O <=> Acetate + L-Ornithine (R00669, EC 3.5.1.16). Catalysed by acetylornithine deacetylase: Py04_0933.
* L-Glutamate <=> Ammonia. L-Glutamate + NAD+ + H2O <=> 2-Oxoglutarate + Ammonia + NADH + H+ (R00243, EC 1.4.1.3). Catalysed by glutamate dehydrogenase (NAD(P)+): Py04_1480.
* Ammonia <=> Carbamoyl phosphate. ATP + Ammonia + HCO3- <=> ADP + Carbamoyl phosphate + H2O (R00150, EC 2.7.2.2). Catalysed by carbamate kinase: Py04_0751.
* L-Glutamate <=> Ammonia. L-Glutamate + NADP+ + H2O <=> 2-Oxoglutarate + Ammonia + NADPH + H+ (R00248, EC 1.4.1.3). Catalysed by glutamate dehydrogenase (NAD(P)+): Py04_1480.
* L-Glutamine => Ammonia. L-Glutamine + H2O <=> L-Glutamate + Ammonia (R00256, EC 3.5.1.2, 6.3.5.5). Catalysed by carbamoyl-phosphate synthase large subunit: Py04_1601; carbamoyl-phosphate synthase small subunit: Py04_1602; phosphoribosylformylglycinamidine synthase subunit PurQ / glutaminase: Py04_0352.
* 2-Oxoglutarate => L-Glutamate. L-Alanine + 2-Oxoglutarate <=> Pyruvate + L-Glutamate (R00258, EC 2.6.1.2). Catalysed by alanine-synthesizing transaminase: Py04_1260.
* 2-Oxoglutarate => L-Glutamate. L-Aspartate + 2-Oxoglutarate <=> Oxaloacetate + L-Glutamate (R00355, EC 2.6.1.1). Catalysed by aspartate aminotransferase: Py04_1613, Py04_0704.

## Compounds on the reference map, across all species
CO2; Ammonia; L-Glutamate; 2-Oxoglutarate; L-Aspartate; L-Arginine; L-Glutamine; L-Ornithine; Urea; Fumarate; Carbamoyl phosphate; L-Citrulline; N-Acetylornithine; N-Acetyl-L-glutamate; Urea-1-carboxylate; N-Acetyl-L-glutamate 5-semialdehyde; N-(L-Arginino)succinate; N-Acetyl-L-glutamate 5-phosphate; N-Acetyl-L-citrulline; LysW-L-glutamate; LysW-L-glutamyl 5-phosphate; LysW-L-glutamate 5-semialdehyde; LysW-L-ornithine

## Modules complete in this genome
* Arginine biosynthesis, ornithine => arginine (M00844)

## Related pathways
* Citrate cycle (TCA cycle); Pyrimidine metabolism; Alanine, aspartate and glutamate metabolism; Arginine and proline metabolism; D-Amino acid metabolism; Nitrogen metabolism
